UDP-N-acetyl-alpha-D-glucosamine biosynthesis in Natrarchaeobius chitinivorans

Class: Nucleotide-sugar biosynthesis. Proteins placed by automatic annotation (unreviewed entries).

Sub-pathway: UDP-N-acetyl-alpha-D-glucosamine from N-acetyl-alpha-D-glucosamine 1-phosphate
Step 1 of 1: UDP-N-acetylglucosamine diphosphorylase (EC 2.7.7.23); glucosamine-1-phosphate N-acetyltransferase (EC 2.3.1.157). Genes: EA473_03075 (A0A3N6MR11)
  N-acetyl-alpha-D-glucosamine 1-phosphate + UTP + H(+) = UDP-N-acetyl-alpha-D-glucosamine + diphosphate [RHEA:13509]
  alpha-D-glucosamine 1-phosphate + acetyl-CoA = N-acetyl-alpha-D-glucosamine 1-phosphate + CoA + H(+) [RHEA:13725]
